L-alanine degradation via transaminase pathway in Chloebia gouldiae

Class: Amino-acid degradation. Proteins placed by automatic annotation (unreviewed entries).

Sub-pathway: pyruvate from L-alanine
Step 1 of 1: alanine transaminase (EC 2.6.1.2). Genes: DV515_00017998 (A0A3L8Q9J9), DV515_00014073 (A0A3L8S0B5)
  L-alanine + 2-oxoglutarate = pyruvate + L-glutamate [RHEA:19453]
